Organism: Physcomitrium patens
Source: MapMan bin assignment (PLAZA 5.0)

Genes assigned to this bin (1):
- LOC112292136 (DNA-repair protein XRCC1)

MapMan bin: DNA damage response > base excision repair (BER) > DNA repair protein (XRCC1)
Identifier: 14.5.7
Parent bin: DNA damage response > base excision repair (BER)
